(R)-pantothenate biosynthesis in Nocardia arthritidis

Class: Cofactor biosynthesis. Proteins placed by automatic annotation (unreviewed entries).

Sub-pathway: (R)-pantoate from 3-methyl-2-oxobutanoate
Step 1 of 2: 3-methyl-2-oxobutanoate hydroxymethyltransferase (EC 2.1.2.11). Genes: panB (F5544_14705, A0A6G9YC21)
  (6R)-5,10-methylene-5,6,7,8-tetrahydrofolate + 3-methyl-2-oxobutanoate + H2O = 2-dehydropantoate + (6S)-5,6,7,8-tetrahydrofolate [RHEA:11824]
Step 2 of 2: 2-dehydropantoate 2-reductase (EC 1.1.1.169). Genes: F5544_24305 (A0A6G9YI53), F5544_26380 (A0A6G9YIZ9)
  (R)-pantoate + NADP(+) = 2-dehydropantoate + NADPH + H(+) [RHEA:16233]

Sub-pathway: beta-alanine from L-aspartate
Step 1 of 1: aspartate 1-decarboxylase (EC 4.1.1.11). Genes: panD (F5544_02290, A0A6G9Y567)
  L-aspartate + H(+) = beta-alanine + CO2 [RHEA:19497]

Sub-pathway: (R)-pantothenate from (R)-pantoate and beta-alanine
Step 1 of 1: pantoate--beta-alanine ligase (AMP-forming) (EC 6.3.2.1). Genes: panC (F5544_02285, A0A6G9Y5L6)
  (R)-pantoate + beta-alanine + ATP = (R)-pantothenate + AMP + diphosphate + H(+) [RHEA:10912]
